Organism: Halarchaeum rubridurum. Proteins placed by automatic annotation (unreviewed entries).

Sub-pathway: isopentenyl diphosphate from (R)-mevalonate
Step 1 of 3: mevalonate kinase (EC 2.7.1.36). Genes: mvk (GCM10009017_16390, A0A830FW70)
  (R)-mevalonate + ATP = (R)-5-phosphomevalonate + ADP + H(+) [RHEA:17065]

Pathway: isopentenyl diphosphate biosynthesis via mevalonate pathway (isoprenoid biosynthesis) in Halarchaeum rubridurum.
